Organism: Candidozyma pseudohaemuli. Proteins placed by automatic annotation (unreviewed entries).

Member: 2-methoxy-6-polyprenyl-1,4-benzoquinol methylase (EC 2.1.1.201). Genes: COQ5 (C7M61_004754, A0A2P7YH54)
  a 2-methoxy-6-(all-trans-polyprenyl)benzene-1,4-diol + S-adenosyl-L-methionine = a 5-methoxy-2-methyl-3-(all-trans-polyprenyl)benzene-1,4-diol + S-adenosyl-L-homocysteine + H(+) [RHEA:28286]
Member: 3-demethylubiquinol 3-O-methyltransferase (EC 2.1.1.64); polyprenyldihydroxybenzoate methyltransferase (EC 2.1.1.114). Genes: COQ3 (C7M61_001962, A0A2P7YTT3)
  a 3-demethylubiquinol + S-adenosyl-L-methionine = a ubiquinol + S-adenosyl-L-homocysteine + H(+) [RHEA:44380]
  a 3-demethylubiquinone + S-adenosyl-L-methionine = a ubiquinone + S-adenosyl-L-homocysteine [RHEA:81215]
  a 3,4-dihydroxy-5-(all-trans-polyprenyl)benzoate + S-adenosyl-L-methionine = a 4-hydroxy-3-methoxy-5-(all-trans-polyprenyl)benzoate + S-adenosyl-L-homocysteine + H(+) [RHEA:44452]
Member: 4-hydroxybenzoate polyprenyltransferase (EC 2.5.1.39). Genes: COQ2 (C7M61_003276, A0A2P7YNQ3)
  an all-trans-polyprenyl diphosphate + 4-hydroxybenzoate = a 4-hydroxy-3-(all-trans-polyprenyl)benzoate + diphosphate [RHEA:44504]
Member: 3-demethoxyubiquinol 3-hydroxylase (EC 1.14.99.60). Genes: COQ7 (C7M61_004119, A0A2P7YK43)
  a 5-methoxy-2-methyl-3-(all-trans-polyprenyl)benzene-1,4-diol + AH2 + O2 = a 3-demethylubiquinol + A + H2O [RHEA:50908]
Member: 4-hydroxy-3-methoxy-5-polyprenylbenzoate decarboxylase (EC 4.1.1.130). Genes: COQ4 (C7M61_004663, A0A2P7YHG9)
  a 4-hydroxy-3-methoxy-5-(all-trans-polyprenyl)benzoate + H(+) = a 2-methoxy-6-(all-trans-polyprenyl)phenol + CO2 [RHEA:81179]
Member: 2-methoxy-6-polyprenylphenol 4-hydroxylase (EC 1.14.15.46); 4-hydroxy-3-polyprenylbenzoate 5-hydroxylase (EC 1.14.15.45). Genes: COQ6 (C7M61_002572, A0A2P7YRN9)
  a 2-methoxy-6-(all-trans-polyprenyl)phenol + 2 reduced [2Fe-2S]-[ferredoxin] + O2 + 2 H(+) = a 2-methoxy-6-(all-trans-polyprenyl)benzene-1,4-diol + 2 oxidized [2Fe-2S]-[ferredoxin] + H2O [RHEA:81183]
  a 4-hydroxy-3-(all-trans-polyprenyl)benzoate + 2 reduced [2Fe-2S]-[ferredoxin] + O2 + 2 H(+) = a 3,4-dihydroxy-5-(all-trans-polyprenyl)benzoate + 2 oxidized [2Fe-2S]-[ferredoxin] + H2O [RHEA:81195]
Other members. Genes: C7M61_004191 (A0A2P7YIC3)

Pathway: ubiquinone biosynthesis (cofactor biosynthesis) in Candidozyma pseudohaemuli.
